Organism: Fodinibius salipaludis. Proteins placed by automatic annotation (unreviewed entries).

Other members. Genes: lspA (CK503_05790, A0A2A2GB64)

Pathway: lipoprotein biosynthesis (signal peptide cleavage) (protein modification) in Fodinibius salipaludis.
